UDP-alpha-D-xylose biosynthesis in Columbina picui

Class: Nucleotide-sugar biosynthesis. Proteins placed by automatic annotation (unreviewed entries).

Sub-pathway: UDP-alpha-D-xylose from UDP-alpha-D-glucuronate
Step 1 of 1: UDP-glucuronate decarboxylase (EC 4.1.1.35). Genes: Uxs1 (COLPIC_R10450, A0A7K4RUJ0)
  UDP-alpha-D-glucuronate + H(+) = UDP-alpha-D-xylose + CO2 [RHEA:23916]
